Acetoin degradation in Halostreptopolyspora alba

Class: Ketone degradation. Proteins placed by automatic annotation (unreviewed entries).

Other members. Genes: EFW17_20625 (A0A3N0E2E1)
